Organism: Parageobacillus thermantarcticus. Proteins placed by automatic annotation (unreviewed entries).

Sub-pathway: (S)-malate from isocitrate
Step 2 of 2: malate synthase (EC 2.3.3.9). Genes: glcB (SAMN05192569_102049, A0A1I0TBX5)
  glyoxylate + acetyl-CoA + H2O = (S)-malate + CoA + H(+) [RHEA:18181]

Pathway: glyoxylate cycle (carbohydrate metabolism) in Parageobacillus thermantarcticus.
